coronary aneurysm
Mus musculus, Rat Genome Database disease ontology annotations

Abnormal balloon- or sac-like dilatation in the wall of CORONARY VESSELS. Most coronary aneurysms are due to CORONARY ATHEROSCLEROSIS, and the rest are due to inflammatory diseases, such as KAWASAKI DISEASE.

Identifier: DOID:3362
Synonyms: Aneurysmal lesion of coronary artery; aneurysm of coronary vessels; arteriovenous aneurysm of coronary vessels; Coronary Aneurysms
Parent terms: is a Coronary Disease; is a heart aneurysm
Evidence codes: ISO sequence orthology

Genes annotated directly (6):
- Adipoq (adiponectin, C1Q and collagen domain containing): ISO PMID:22683371
- Gja1 (gap junction protein, alpha 1): ISO from CTD PMID:15548583
- Itpkc (inositol 1,4,5-trisphosphate 3-kinase C): ISO from CTD PMID:18084290
- Jag1 (jagged 1): ISO from ClinVar PMID:25741868
- Mmp12 (matrix metallopeptidase 12): susceptibility, ISO PMID:12103254
- Ptpn11 (protein tyrosine phosphatase, non-receptor type 11): ISO from ClinVar PMID:11704759
